Quorum sensing - Paeniglutamicibacter sp. Y32M11
KEGG pathway paey02024
Organism: Paeniglutamicibacter sp. Y32M11 (Prokaryotes > Bacteria > Actinomycetota > Paeniglutamicibacter)
Genes are placed on KEGG's reference pathway by orthology. The organism may not use every step.
Class: Cellular Processes > Cellular community - prokaryotes

Quorum sensing (QS) is a regulatory system that allows bacteria to share information about cell density and adjust gene expression accordingly. All QS bacteria produce and release chemical signal molecules called autoinducers (AIs) that increase in concentration as a function of cell density. The most commonly studied AIs belong to one of the following three categories: acylated homoserine lactones, also referred to as AI-1, used by Gram-negative bacteria; peptide signals, used by Gram-positive bacteria; and AI-2, used by both Gram-negative and Gram-positive bacteria. QS can be divided into at least 4 steps: production of AIs by the bacterial cell; release of AIs, either actively or passively, into the surrounding environment; recognition of AIs by specific receptors; and leading to changes in gene regulation once they exceed a threshold concentration. The processes controlled by QS include virulence, competence, conjugation, antibiotic production, motility, sporulation, and biofilm formation.

Interactions and regulation (reference wiring, genes placed by orthology)
* Key: -> activation, -| inhibition, => induced expression, =| repressed expression, --- binding, -+- dissociation, ..> indirect effect, -/- lost interaction, ... state change.
* KUF55_09680 [luxS] is linked to R-THMF (relation type not given)

Genes
* KUF55_09680: S-ribosylhomocysteine lyase [K07173; EC 4.4.1.21]
* KUF55_07255: anthranilate synthase component I [K01657; EC 4.1.3.27]
* KUF55_06190: 3-deoxy-7-phosphoheptulonate synthase class II [K01626; EC 2.5.1.54]
* KUF55_13245: 3-deoxy-7-phosphoheptulonate synthase [K01626; EC 2.5.1.54]
* KUF55_06170: long-chain fatty acid--CoA ligase [K01897; EC 6.2.1.3]
* KUF55_09015: long-chain fatty acid--CoA ligase [K01897; EC 6.2.1.3]
* KUF55_15435: long-chain fatty acid--CoA ligase [K01897; EC 6.2.1.3]
* KUF55_18350: AMP-binding protein [K01897; EC 6.2.1.3]
* KUF55_13395: Crp/Fnr family transcriptional regulator [K10914]
* ribD (KUF55_07155): bifunctional diaminohydroxyphosphoribosylaminopyrimidine deaminase/5-amino-6-(5-phosphoribosylamino)uracil reductase RibD [K11752; EC 3.5.4.26, 1.1.1.193]
* KUF55_04595: DMT family transporter [K09936]
* KUF55_04600: DMT family transporter [K09936]
* KUF55_04780: ABC transporter substrate-binding protein [K15580]
* KUF55_04785: ABC transporter permease [K15581]
* KUF55_04790: ABC transporter permease [K15582]
* KUF55_04795: ABC transporter ATP-binding protein [K10823]
* KUF55_04325: ATP-binding cassette domain-containing protein [K10823]
* KUF55_00915: ABC transporter substrate-binding protein [K02035]
* KUF55_01105: ABC transporter substrate-binding protein [K02035]
* KUF55_03375: ABC transporter substrate-binding protein [K02035]
* KUF55_05180: ABC transporter substrate-binding protein [K02035]
* KUF55_06430: peptide ABC transporter substrate-binding protein [K02035]
* KUF55_06945: ABC transporter substrate-binding protein [K02035]
* KUF55_10770: ABC transporter substrate-binding protein [K02035]
* KUF55_15480: ABC transporter substrate-binding protein [K02035]
* KUF55_15580: ABC transporter substrate-binding protein [K02035]
* KUF55_16345: peptide ABC transporter substrate-binding protein [K02035]
* KUF55_16830: ABC transporter substrate-binding protein [K02035]
* KUF55_00910: ABC transporter permease [K02033]
* KUF55_01110: ABC transporter permease [K02033]
* KUF55_03380: ABC transporter permease [K02033]
* KUF55_05175: ABC transporter permease [K02033]
* KUF55_06435: ABC transporter permease [K02033]
* KUF55_06940: ABC transporter permease [K02033]
* KUF55_14725: ABC transporter permease [K02033]
* KUF55_15475: ABC transporter permease [K02033]
* KUF55_15585: ABC transporter permease [K02033]
* KUF55_16340: ABC transporter permease [K02033]
* KUF55_16825: ABC transporter permease [K02033]
* KUF55_00905: ABC transporter permease subunit [K02031]
* KUF55_01115: ABC transporter permease [K02034]
* KUF55_03385: ABC transporter permease [K02034]
* KUF55_05170: ABC transporter permease [K02034]
* KUF55_06440: ABC transporter permease [K02034]
* KUF55_06935: dipeptide/oligopeptide/nickel ABC transporter permease/ATP-binding protein [K02031]
* KUF55_14720: dipeptide/oligopeptide/nickel ABC transporter permease/ATP-binding protein [K02031]
* KUF55_15470: ABC transporter permease [K02034]
* KUF55_15590: ABC transporter permease [K02034]
* KUF55_16335: ABC transporter permease [K02034]
* KUF55_16820: ABC transporter permease [K02034]
* KUF55_01120: ABC transporter ATP-binding protein [K02031]
* KUF55_04815: ABC transporter ATP-binding protein [K02031]
* KUF55_05165: ABC transporter ATP-binding protein [K02031]
* KUF55_06445: ABC transporter ATP-binding protein [K02031]
* KUF55_15465: ABC transporter ATP-binding protein [K02031]
* KUF55_15595: ABC transporter ATP-binding protein [K02031]
* KUF55_16330: ABC transporter ATP-binding protein [K02031]
* KUF55_16815: ABC transporter ATP-binding protein [K02031]
* KUF55_00900: ATP-binding cassette domain-containing protein [K02032]
* KUF55_06930: dipeptide/oligopeptide/nickel ABC transporter ATP-binding protein [K02032]
* KUF55_14715: ATP-binding cassette domain-containing protein [K02032]
* KUF55_16325: ATP-binding cassette domain-containing protein [K02032]
* yidC (KUF55_18590): membrane protein insertase YidC [K03217]
* secE (KUF55_12425): preprotein translocase subunit SecE [K03073]
* secG (KUF55_07540): preprotein translocase subunit SecG [K03075]
* secY (KUF55_12240): preprotein translocase subunit SecY [K03076]
* yajC (KUF55_08290): preprotein translocase subunit YajC [K03210]
* secA (KUF55_06490): preprotein translocase subunit SecA [K03070; EC 7.4.2.8]
* ftsY (KUF55_10320): signal recognition particle-docking protein FtsY [K03110]
* ffh (KUF55_10265): signal recognition particle protein [K03106; EC 3.6.5.4]
